urate conversion to allantoin I

Organism: Zea mays CML247
Source: MaizeGDB_E2P2_CML247 E2P2 pathway table (computationally predicted pathway/genome database)

Steps:
1. urate + dioxygen + H2O => (S)-5-hydroxyisourate + hydrogen peroxide (EC 1.7.3.3; URATE-OXIDASE-RXN)
   enzyme: factor independent urate hydroxylase, encoded by Zm00023ab150850
2. (S)-5-hydroxyisourate + H2O => (S)-2-oxo-4-hydroxy-4-carboxy-5-ureidoimidazoline + H+ (EC 3.5.2.17; 3.5.2.17-RXN)
   enzyme: hydroxyisourate hydrolase, encoded by Zm00023ab403160
3. H+ + (S)-2-oxo-4-hydroxy-4-carboxy-5-ureidoimidazoline => (S)-(+)-allantoin + CO2 (EC 4.1.1.97; RXN-6201)
   enzyme: 2-oxo-4-hydroxy-4-carboxy-5-ureidoimidazoline decarboxylase, encoded by Zm00023ab403160

Genes (2): Zm00023ab150850, Zm00023ab403160

Identifier: PWY-5691
Pathway class: Urate Degradation
Linked pathways: (S)-(+)-allantoin -> Allantoin Degradation
Evidence in the reference record: computational, experimental
References: PMID 1998721

Summary (from the reference record of this pathway):
The purine degradation pathway plays an important role in nitrogen metabolism in most organisms. The final product of de novo purine biosynthesis, IMP, is degraded through sequential enzymatic steps into urate, which contains a high level of nitrogen [PMID 11891236] (see purine nucleotides degradation I (plants)). In most organisms, including some bacteria, plants, and certain animals, urate is metabolized via a common pathway, producing the stereospecific form (S)-(+)-allantoin as the final product [PMID 16317038]. Some organisms that are not able to degrade urate include humans, apes, birds and reptiles [PMID 16462750]. It has previously been thought that allantoin is formed from urate in a single step, catalyzed by sepiapterin reductase. However, it is now established that the process involves three different enzymes [PMID 16462750]. In the first step of the pathway factor-independent urate hydroxylase catalyzes the conversion of urate to 5-hydroxyisourate. 5-hydroxyisourate is relatively unstable, and indeed decomposes in vitro to yield allantoin. However, this spontaneous reaction is unlikely to be physiologically relevant, because spontaneous decomposition yields racemic allantoin, while organisms contain mostly the (S)-(+)-allantoin enantiomer. An enzyme that catalyzes the hydrolysis of the N1-C6 bond of 5-hydroxyisourate, forming 2-oxo-4-hydroxy-4-carboxy-5-ureidoimidazoline, has been discovered and isolated from Glycine max [PMID 10567345]. An enzyme that catalyzes the decarboxylation of 2-oxo-4-hydroxy-4-carboxy-5-ureidoimidazoline to (S)-(+)-allantoin was first discovered in mouse [PMID 16462750] and later purified from Arabidopsis thaliana col[PMID 20167108, 20511299] and Bacillus subtilis [PMID 17567580]. This pathway is part of various metaboilc processes, including both degradative pathways, such as the degradation of purines to glyoxylate and urea or ammonia, and biosynthetic pathways, such as the plant biosynthesis of ureides, which is part of the mechanism used by tropical legumes to trasport the nitrogen fixed by their bacterial symbionts in the root nodules to the rest of the plant (see ureide biosynthesis).
